Pathway: Glycine, serine and threonine metabolism - Corynebacterium gottingense
KEGG pathway cgoi00260
Organism: Corynebacterium gottingense (Prokaryotes > Bacteria > Actinomycetota > Corynebacterium)
The steps and any description are KEGG's general ones. This genome's genes are matched to them by orthology.
Only part of this genome's gene assignments is listed here.
Class: Metabolism > Amino acid metabolism

Threonine biosynthesis, aspartate => homoserine => threonine (module M00018, complete in this genome)
Step 1: L-Aspartate => 4-Phospho-L-aspartate. ATP + L-Aspartate <=> ADP + 4-Phospho-L-aspartate (R00480, EC 2.7.2.4). Catalysed by aspartate kinase: lysC (CGOTT_00740).
Step 2: 4-Phospho-L-aspartate => L-Aspartate 4-semialdehyde. L-Aspartate 4-semialdehyde + Orthophosphate + NADP+ <=> 4-Phospho-L-aspartate + NADPH + H+ (R02291, EC 1.2.1.11). Catalysed by aspartate-semialdehyde dehydrogenase: asd (CGOTT_00745).
Step 3: L-Aspartate 4-semialdehyde <=> L-Homoserine. L-Homoserine + NAD+ <=> L-Aspartate 4-semialdehyde + NADH + H+ (R01773, EC 1.1.1.3). Catalysed by homoserine dehydrogenase: hom (CGOTT_04775). Alternatively: L-Homoserine + NADP+ <=> L-Aspartate 4-semialdehyde + NADPH + H+ (R01775, EC 1.1.1.3). Catalysed by homoserine dehydrogenase: hom.
Step 4: L-Homoserine => O-Phospho-L-homoserine. ATP + L-Homoserine <=> ADP + O-Phospho-L-homoserine (R01771, EC 2.7.1.39). Catalysed by homoserine kinase: thrB (CGOTT_04780).
Step 5: O-Phospho-L-homoserine => L-Threonine. O-Phospho-L-homoserine + H2O <=> L-Threonine + Orthophosphate (R01466, EC 4.2.3.1). Catalysed by threonine synthase: thrC (CGOTT_08185).

Serine biosynthesis, glycerate-3P => serine (module M00020, complete in this genome)
Step 1: 3-Phospho-D-glycerate <=> 3-Phosphonooxypyruvate. 3-Phospho-D-glycerate + NAD+ <=> 3-Phosphonooxypyruvate + NADH + H+ (R01513, EC 1.1.1.95). Catalysed by D-3-phosphoglycerate dehydrogenase / 2-oxoglutarate reductase: serA (CGOTT_05215).
Step 2: 3-Phosphonooxypyruvate <=> O-Phospho-L-serine. O-Phospho-L-serine + 2-Oxoglutarate <=> 3-Phosphonooxypyruvate + L-Glutamate (R04173, EC 2.6.1.52). Catalysed by phosphoserine aminotransferase: serC (CGOTT_03370).
Step 3: O-Phospho-L-serine => L-Serine. O-Phospho-L-serine + H2O <=> L-Serine + Orthophosphate (R00582, EC 3.1.3.3). Catalysed by phosphoserine phosphatase: serB2 (CGOTT_09510).

Glycine cleavage system (module M00621, complete in this genome)
Step 1: Glycine + Lipoylprotein <=> [Protein]-S8-aminomethyldihydrolipoyllysine + CO2 (R03425, EC 1.4.4.2). Catalysed by glycine cleavage system P protein (glycine dehydrogenase): gcvP (CGOTT_08065).
Step 2: [Protein]-S8-aminomethyldihydrolipoyllysine + Tetrahydrofolate <=> Dihydrolipoylprotein + 5,10-Methylenetetrahydrofolate + Ammonia (R04125, EC 2.1.2.10). Catalysed by glycine cleavage system T protein (aminomethyltransferase): gcvT (CGOTT_08070).
Step 3: Dihydrolipoylprotein => Lipoylprotein. Dihydrolipoylprotein + NAD+ <=> Lipoylprotein + NADH + H+ (R03815, EC 1.8.1.4). Catalysed by dihydrolipoyl dehydrogenase: lpd (CGOTT_01170).
Step 4: From the substrate of step 2: Glycine + Tetrahydrofolate => Ammonia + 5,10-Methylenetetrahydrofolate. Glycine + Tetrahydrofolate + NAD+ <=> 5,10-Methylenetetrahydrofolate + Ammonia + CO2 + NADH + H+ (R01221, EC 1.4.1.27). Catalysed by glycine cleavage system P protein (glycine dehydrogenase): gcvP; dihydrolipoyl dehydrogenase: lpd; glycine cleavage system T protein (aminomethyltransferase): gcvT; glycine cleavage system H protein: gcvH (CGOTT_08075).

Further reactions
- Glycine <=> L-Serine. 5,10-Methylenetetrahydrofolate + Glycine + H2O <=> Tetrahydrofolate + L-Serine (R00945, EC 2.1.2.1). Catalysed by glycine hydroxymethyltransferase: glyA1 (CGOTT_04055).
- L-Serine => Pyruvate. L-Serine <=> Pyruvate + Ammonia (R00220, EC 4.3.1.17, 4.3.1.19). Catalysed by L-serine dehydratase: sdaB (CGOTT_06480); threonine dehydratase: ilvA (CGOTT_07720).
- L-Threonine => 2-Oxobutanoate. L-Threonine <=> 2-Oxobutanoate + Ammonia (R00996, EC 4.3.1.19). Catalysed by threonine dehydratase: ilvA.
- L-Serine => L-Tryptophan. L-Serine + Indoleglycerol phosphate <=> L-Tryptophan + D-Glyceraldehyde 3-phosphate + H2O (R02722, EC 4.2.1.20). Catalysed by tryptophan synthase alpha chain: trpA (CGOTT_11920); tryptophan synthase beta chain: trpB (CGOTT_11915).
- D-Glycerate => 2-Phospho-D-glycerate. D-Glycerate + ATP <=> 2-Phospho-D-glycerate + ADP (R08572, EC 2.7.1.165). Catalysed by glycerate 2-kinase: glxK (CGOTT_07550).
- 2-Phospho-D-glycerate <=> 3-Phospho-D-glycerate (R01518, EC 5.4.2.11). Catalysed by 2,3-bisphosphoglycerate-dependent phosphoglycerate mutase: gpmA (CGOTT_01255).

Modules complete in this genome
- Serine biosynthesis, glycerate-3P => serine (M00020)
- Threonine biosynthesis, aspartate => homoserine => threonine (M00018)
- Glycine cleavage system (M00621)
